Regulon: evm.TU.supercontig_70.118 targets
Species: Carica papaya
Database: PlantRegMap
Method: promoter scan with the factor's binding motif, no further support

Genes with the motif in their promoter (662):
evm.TU.supercontig_334.5, evm.TU.supercontig_124.52, evm.TU.supercontig_3.431, evm.TU.supercontig_3.279, evm.TU.supercontig_142.30, evm.TU.supercontig_12.29, evm.TU.supercontig_50.106, evm.TU.contig_44539, evm.TU.supercontig_45.45, evm.TU.supercontig_131.38, evm.TU.supercontig_111.5, evm.TU.supercontig_106.87, evm.TU.supercontig_7.69, evm.TU.supercontig_24.10, evm.TU.supercontig_3.77, evm.TU.supercontig_2692.2, evm.TU.supercontig_18.233, evm.TU.supercontig_170.57, evm.TU.contig_43798, evm.TU.supercontig_29.79, evm.TU.supercontig_81.109, evm.TU.supercontig_3.506, evm.TU.supercontig_19.203, evm.TU.supercontig_81.25, evm.TU.supercontig_5.246,
evm.TU.supercontig_19.140, evm.TU.supercontig_52.42, evm.TU.supercontig_0.123, evm.TU.supercontig_20.64, evm.TU.supercontig_993.2, evm.TU.supercontig_130.49, evm.TU.supercontig_12.75, evm.TU.supercontig_83.39, evm.TU.supercontig_2.131, evm.TU.supercontig_65.18, evm.TU.supercontig_176.23, evm.TU.supercontig_75.120, evm.TU.supercontig_5907.1, evm.TU.supercontig_3350.1, evm.TU.supercontig_111.52, evm.TU.supercontig_3.440, evm.TU.supercontig_12.144, evm.TU.supercontig_8.66, evm.TU.supercontig_23.159, evm.TU.supercontig_24.90, evm.TU.supercontig_9.37, evm.TU.supercontig_10.124, evm.TU.supercontig_142.3, evm.TU.supercontig_139.23, evm.TU.supercontig_6.315,
evm.TU.supercontig_1.374, evm.TU.supercontig_26.121, gevm.TU.contig_29128.2, evm.TU.supercontig_12.24, evm.TU.supercontig_43.80, evm.TU.supercontig_14.12, evm.TU.supercontig_841.1, evm.TU.supercontig_81.160, evm.TU.contig_29644, evm.TU.supercontig_157.25, evm.TU.supercontig_62.109, evm.TU.supercontig_25.138, evm.TU.supercontig_36.33, evm.TU.supercontig_48.151, evm.TU.supercontig_30.65, evm.TU.contig_45355, evm.TU.supercontig_55.149, evm.TU.supercontig_3.274, evm.TU.supercontig_96.42, evm.TU.supercontig_152.45, evm.TU.supercontig_107.105, evm.TU.supercontig_104.39, evm.TU.supercontig_178.11, evm.TU.contig_40465, evm.TU.supercontig_107.56,
evm.TU.supercontig_170.51, evm.TU.supercontig_530.5, evm.TU.supercontig_2.339, evm.TU.supercontig_44.73, evm.TU.contig_36665, evm.TU.supercontig_19.111, evm.TU.supercontig_116.87, evm.TU.supercontig_205.6, evm.TU.supercontig_526.2, evm.TU.supercontig_6.178, evm.TU.supercontig_106.113, gevm.TU.contig_36520.2, evm.TU.supercontig_43.22, evm.TU.supercontig_29.126, evm.TU.supercontig_71.2, evm.TU.supercontig_65.127, evm.TU.supercontig_228.19, gevm.TU.contig_31068.2, gevm.TU.contig_26005.1, evm.TU.supercontig_2.75, evm.TU.supercontig_13.174, evm.TU.supercontig_71.17, evm.TU.supercontig_808.2, evm.TU.supercontig_4.210, evm.TU.supercontig_750.2,
evm.TU.supercontig_8.309, evm.TU.supercontig_247.4, evm.TU.supercontig_163.22, evm.TU.contig_38568, evm.TU.supercontig_177.16, evm.TU.supercontig_87.106, evm.TU.contig_33822, evm.TU.supercontig_90.62, evm.TU.supercontig_128.46, evm.TU.supercontig_13.27, evm.TU.supercontig_74.11, evm.TU.supercontig_162.25, evm.TU.supercontig_121.11, evm.TU.supercontig_370.3, evm.TU.supercontig_836.2, evm.TU.supercontig_27.241, evm.TU.supercontig_50.91, evm.TU.supercontig_0.63, evm.TU.supercontig_1780.1, evm.TU.supercontig_177.3, evm.TU.supercontig_190.24, evm.TU.supercontig_138.43, evm.TU.supercontig_51.144, evm.TU.supercontig_65.134, evm.TU.supercontig_9.211,
evm.TU.supercontig_46.58, evm.TU.supercontig_53.111, evm.TU.supercontig_113.44, evm.TU.supercontig_75.102, evm.TU.supercontig_85.132, evm.TU.supercontig_9.64, evm.TU.supercontig_1652.3, evm.TU.supercontig_21.112, evm.TU.supercontig_7.269, evm.TU.supercontig_5.99, evm.TU.supercontig_3.384, evm.TU.supercontig_52.74, evm.TU.supercontig_62.34, gevm.TU.contig_30463.3, evm.TU.supercontig_151.45, evm.TU.supercontig_5.166, evm.TU.supercontig_142.43, evm.TU.supercontig_4741.2, evm.TU.supercontig_48.176, evm.TU.supercontig_7.248, evm.TU.supercontig_50.161, evm.TU.contig_33001, evm.TU.supercontig_4.162, evm.TU.supercontig_75.68, evm.TU.supercontig_2557.1,
evm.TU.supercontig_64.57, evm.TU.supercontig_104.40, evm.TU.contig_43582, evm.TU.contig_31532, evm.TU.supercontig_46.102, evm.TU.supercontig_77.107, evm.TU.supercontig_165.17, evm.TU.supercontig_149.2, evm.TU.supercontig_209.8, evm.TU.supercontig_48.147, gevm.TU.contig_29936.1, evm.TU.supercontig_159.6, gevm.TU.contig_36520.1, evm.TU.supercontig_56.53, evm.TU.supercontig_129.18, evm.TU.supercontig_1305.1, evm.TU.supercontig_16.31, evm.TU.supercontig_37.99, evm.TU.supercontig_99.12, evm.TU.supercontig_160.21, evm.TU.supercontig_29.159, evm.TU.supercontig_104.6, evm.TU.supercontig_8.28, evm.TU.supercontig_115.3, evm.TU.supercontig_37.210,
evm.TU.supercontig_200.19, evm.TU.supercontig_36.99, evm.TU.supercontig_140.20, evm.TU.supercontig_6.218, evm.TU.supercontig_92.81, evm.TU.supercontig_86.60, evm.TU.supercontig_2979.1, evm.TU.supercontig_205.20, evm.TU.contig_35439, evm.TU.supercontig_57.6, evm.TU.supercontig_271.2, evm.TU.supercontig_331.6, evm.TU.supercontig_97.48, evm.TU.supercontig_186.12, evm.TU.supercontig_50.10, evm.TU.supercontig_64.95, evm.TU.supercontig_17.97, evm.TU.supercontig_83.98, evm.TU.supercontig_277.4, evm.TU.supercontig_202.1, evm.TU.supercontig_22.59, evm.TU.supercontig_16.157, evm.TU.supercontig_935.1, evm.TU.supercontig_44.78, gevm.TU.contig_32694.1,
evm.TU.supercontig_124.37, evm.TU.supercontig_107.21, evm.TU.supercontig_13.40, evm.TU.supercontig_11.7, evm.TU.supercontig_180.32, evm.TU.supercontig_1892.1, evm.TU.supercontig_180.10, evm.TU.supercontig_23.125, evm.TU.supercontig_22.75, evm.TU.supercontig_31.63, evm.TU.supercontig_183.13, evm.TU.supercontig_85.59, evm.TU.supercontig_31.40, evm.TU.supercontig_5.261, evm.TU.supercontig_198.44, evm.TU.supercontig_7.247, evm.TU.supercontig_58.121, evm.TU.supercontig_175.23, evm.TU.supercontig_113.62, evm.TU.supercontig_1663.1, evm.TU.supercontig_99.53, evm.TU.supercontig_56.57, evm.TU.supercontig_8.35, evm.TU.supercontig_39.119, evm.TU.supercontig_48.13,
evm.TU.supercontig_97.94, evm.TU.supercontig_6.91, evm.TU.supercontig_99.20, evm.TU.supercontig_52.94, evm.TU.supercontig_22.35, evm.TU.supercontig_245.1, evm.TU.supercontig_92.29, evm.TU.supercontig_186.3, evm.TU.supercontig_36.178, evm.TU.supercontig_65.64, evm.TU.supercontig_24.78, evm.TU.supercontig_110.29, evm.TU.supercontig_136.51, evm.TU.contig_38846, evm.TU.supercontig_65.112, evm.TU.supercontig_2.331, evm.TU.supercontig_125.40, evm.TU.supercontig_1.381, evm.TU.contig_39363, evm.TU.supercontig_1.104, evm.TU.supercontig_0.22, gevm.TU.contig_31787.1, gevm.TU.contig_30628.2, evm.TU.supercontig_97.29, evm.TU.supercontig_87.110,
evm.TU.supercontig_104.86, evm.TU.supercontig_129.22, evm.TU.supercontig_5.301, evm.TU.supercontig_15.90, evm.TU.supercontig_163.14, evm.TU.supercontig_62.103, evm.TU.supercontig_37.92, evm.TU.supercontig_119.55, evm.TU.supercontig_81.131, evm.TU.supercontig_81.134, evm.TU.supercontig_125.27, evm.TU.supercontig_1.62, evm.TU.supercontig_150.33, evm.TU.supercontig_44.12, evm.TU.supercontig_14.80, evm.TU.supercontig_78.78, evm.TU.supercontig_64.133, evm.TU.supercontig_176.4, evm.TU.supercontig_28.8, evm.TU.supercontig_2328.2, evm.TU.supercontig_147.32, evm.TU.supercontig_101.29, evm.TU.supercontig_30.135, evm.TU.supercontig_37.123, evm.TU.supercontig_1.258,
evm.TU.contig_44148, evm.TU.supercontig_657.4, gevm.TU.contig_34851.1, evm.TU.supercontig_19.167, evm.TU.supercontig_8.29, evm.TU.supercontig_12.278, evm.TU.supercontig_126.2, evm.TU.supercontig_5.191, evm.TU.supercontig_4.36, evm.TU.supercontig_75.73, gevm.TU.contig_33510.2, evm.TU.supercontig_178.12, evm.TU.supercontig_6.78, evm.TU.supercontig_160.17, evm.TU.supercontig_10.137, evm.TU.supercontig_36.172, evm.TU.supercontig_62.1, evm.TU.supercontig_970.1, evm.TU.supercontig_397.7, evm.TU.supercontig_70.89, evm.TU.supercontig_7.209, evm.TU.supercontig_591.2, evm.TU.supercontig_1.221, evm.TU.supercontig_6.230, evm.TU.supercontig_188.16,
evm.TU.contig_38581, evm.TU.supercontig_42.8, evm.TU.contig_39409, evm.TU.supercontig_132.27, evm.TU.supercontig_62.5, evm.TU.supercontig_287.2, evm.TU.supercontig_196.9, evm.TU.supercontig_73.77, evm.TU.supercontig_3068.1, evm.TU.supercontig_45.30, evm.TU.supercontig_47.1, evm.TU.supercontig_152.52, evm.TU.supercontig_66.28, evm.TU.supercontig_29.115, evm.TU.supercontig_114.58, evm.TU.supercontig_115.2, evm.TU.supercontig_17.185, evm.TU.supercontig_20.236, evm.TU.supercontig_37.170, evm.TU.supercontig_34.90, evm.TU.supercontig_24.84, evm.TU.supercontig_0.112, evm.TU.supercontig_7.190, evm.TU.contig_33192, evm.TU.supercontig_282.13,
evm.TU.supercontig_48.12, evm.TU.supercontig_206.5, evm.TU.supercontig_190.21, evm.TU.supercontig_171.20, evm.TU.supercontig_132.14, evm.TU.supercontig_51.43, evm.TU.supercontig_66.79, evm.TU.supercontig_9.42, evm.TU.supercontig_128.69, evm.TU.supercontig_13.249, evm.TU.contig_44850, evm.TU.contig_35504, evm.TU.supercontig_3.347, evm.TU.supercontig_211.29, evm.TU.supercontig_42.109, evm.TU.supercontig_12.106, gevm.TU.contig_26005.2, evm.TU.supercontig_31.57, evm.TU.supercontig_105.6, evm.TU.supercontig_17.220, evm.TU.supercontig_107.103, evm.TU.supercontig_100.24, evm.TU.supercontig_193.9, evm.TU.supercontig_5.230, evm.TU.supercontig_6.306,
evm.TU.supercontig_200.2, evm.TU.supercontig_5.37, evm.TU.supercontig_36.34, evm.TU.supercontig_37.212, evm.TU.supercontig_368.2, evm.TU.supercontig_277.5, evm.TU.supercontig_6.305, evm.TU.supercontig_26.258, evm.TU.supercontig_106.89, evm.TU.supercontig_7.243, evm.TU.supercontig_128.15, evm.TU.supercontig_19.113, evm.TU.supercontig_220.9, evm.TU.supercontig_107.6, evm.TU.supercontig_64.80, evm.TU.supercontig_195.35, evm.TU.supercontig_10.22, evm.TU.supercontig_1008.1, evm.TU.supercontig_142.56, evm.TU.supercontig_124.31, evm.TU.supercontig_30.112, evm.TU.supercontig_51.101, evm.TU.supercontig_3.362, evm.TU.contig_35493, evm.TU.supercontig_1082.3,
evm.TU.contig_35938, evm.TU.supercontig_669.3, evm.TU.supercontig_4.106, evm.TU.supercontig_46.34, evm.TU.supercontig_1332.1, evm.TU.supercontig_3.305, evm.TU.supercontig_46.130, evm.TU.supercontig_46.150, evm.TU.supercontig_1007.3, evm.TU.supercontig_75.97, evm.TU.supercontig_28.123, evm.TU.supercontig_232.10, evm.TU.supercontig_211.27, evm.TU.supercontig_2.53, evm.TU.supercontig_87.76, evm.TU.supercontig_8.116, evm.TU.supercontig_34.1, evm.TU.supercontig_59.25, evm.TU.supercontig_157.67, evm.TU.supercontig_64.103, evm.TU.supercontig_7.180, evm.TU.supercontig_9.67, evm.TU.supercontig_373.3, evm.TU.supercontig_415.1, evm.TU.supercontig_6.107,
evm.TU.supercontig_1383.2, evm.TU.supercontig_72.52, evm.TU.supercontig_471.5, evm.TU.contig_42403, evm.TU.supercontig_161.2, evm.TU.supercontig_25.69, evm.TU.supercontig_6.383, gevm.TU.contig_30992.3, evm.TU.supercontig_120.59, evm.TU.contig_47613, evm.TU.supercontig_151.39, evm.TU.supercontig_14.200, evm.TU.supercontig_123.52, evm.TU.supercontig_102.9, evm.TU.contig_46547, evm.TU.supercontig_1.212, evm.TU.supercontig_4360.1, evm.TU.supercontig_7.71, evm.TU.supercontig_130.52, evm.TU.contig_42332, evm.TU.supercontig_21.151, evm.TU.supercontig_75.63, evm.TU.supercontig_43.55, evm.TU.supercontig_64.29, evm.TU.supercontig_252.10,
evm.TU.contig_35242, evm.TU.supercontig_112.20, evm.TU.supercontig_2.36, evm.TU.supercontig_151.15, evm.TU.supercontig_151.14, evm.TU.supercontig_129.15, evm.TU.supercontig_1205.1, evm.TU.supercontig_32.82, evm.TU.supercontig_84.43, evm.TU.supercontig_51.130, evm.TU.supercontig_81.138, evm.TU.supercontig_147.17, evm.TU.supercontig_21.100, evm.TU.supercontig_3.103, evm.TU.supercontig_8.98, evm.TU.supercontig_132.58, evm.TU.supercontig_6.114, evm.TU.supercontig_48.133, evm.TU.supercontig_58.119, evm.TU.supercontig_17.153, evm.TU.supercontig_9.384, evm.TU.supercontig_1465.1, evm.TU.supercontig_58.45, evm.TU.supercontig_68.46, evm.TU.supercontig_113.61,
evm.TU.supercontig_81.143, evm.TU.supercontig_15.64, evm.TU.supercontig_58.12, evm.TU.supercontig_51.107, evm.TU.supercontig_65.139, evm.TU.supercontig_23.10, evm.TU.supercontig_2112.1, evm.TU.supercontig_195.17, evm.TU.supercontig_161.27, gevm.TU.contig_31068.3, evm.TU.supercontig_59.35, evm.TU.supercontig_18.78, evm.TU.supercontig_21.162, evm.TU.supercontig_48.95, evm.TU.supercontig_139.39, evm.TU.supercontig_148.44, evm.TU.contig_38230, evm.TU.supercontig_85.131, evm.TU.contig_30749, evm.TU.supercontig_73.94, evm.TU.supercontig_144.6, evm.TU.supercontig_1621.1, evm.TU.supercontig_105.8, evm.TU.supercontig_832.3, evm.TU.supercontig_166.19,
evm.TU.supercontig_128.50, evm.TU.contig_40368, evm.TU.supercontig_6.97, evm.TU.supercontig_29.9, evm.TU.supercontig_92.30, evm.TU.supercontig_228.9, evm.TU.supercontig_48.168, evm.TU.supercontig_31.4, evm.TU.supercontig_87.68, evm.TU.supercontig_5185.2, evm.TU.supercontig_19.202, evm.TU.supercontig_317.3, evm.TU.supercontig_77.63, evm.TU.supercontig_31.101, evm.TU.supercontig_3.156, evm.TU.supercontig_65.152, evm.TU.supercontig_65.98, gevm.TU.contig_29173.1, evm.TU.supercontig_1.351, evm.TU.supercontig_49.18, evm.TU.supercontig_3.19, evm.TU.supercontig_40.80, evm.TU.supercontig_6.74, evm.TU.supercontig_64.58, evm.TU.supercontig_18.207,
evm.TU.supercontig_2168.1, evm.TU.supercontig_64.164, evm.TU.supercontig_104.30, evm.TU.supercontig_53.140, evm.TU.supercontig_193.20, evm.TU.supercontig_193.10, evm.TU.supercontig_6.1, evm.TU.supercontig_231.3, evm.TU.supercontig_27.33, evm.TU.supercontig_11.177, evm.TU.supercontig_87.69, evm.TU.supercontig_17.51, evm.TU.supercontig_14.8, evm.TU.supercontig_23.171, evm.TU.supercontig_53.101, evm.TU.contig_38719, evm.TU.supercontig_191.1, evm.TU.supercontig_92.65, evm.TU.supercontig_18.230, evm.TU.supercontig_79.8, evm.TU.supercontig_25.145, evm.TU.supercontig_1.426, evm.TU.supercontig_75.99, evm.TU.supercontig_159.8, evm.TU.supercontig_94.79,
evm.TU.supercontig_55.104, evm.TU.supercontig_217.15, evm.TU.supercontig_33.109, evm.TU.supercontig_99.34, evm.TU.supercontig_1918.1, evm.TU.supercontig_17.113, evm.TU.supercontig_112.11, evm.TU.contig_36032, evm.TU.contig_36043, evm.TU.supercontig_10.226, evm.TU.supercontig_85.45, evm.TU.supercontig_3.372, evm.TU.supercontig_75.103, evm.TU.supercontig_42.110, evm.TU.supercontig_12.115, evm.TU.supercontig_136.15, evm.TU.supercontig_5.75, evm.TU.supercontig_8.71, evm.TU.supercontig_258.8, evm.TU.supercontig_59.63, evm.TU.supercontig_72.38, evm.TU.supercontig_21.182, evm.TU.supercontig_66.110, evm.TU.supercontig_146.21, evm.TU.supercontig_190.39,
evm.TU.supercontig_8.126, evm.TU.supercontig_3593.1, evm.TU.supercontig_23.99, evm.TU.supercontig_21.215, evm.TU.supercontig_136.32, evm.TU.supercontig_32.15, evm.TU.supercontig_73.93, evm.TU.supercontig_318.4, evm.TU.supercontig_245.13, evm.TU.supercontig_17.12, evm.TU.supercontig_16.165, evm.TU.supercontig_44.118, evm.TU.supercontig_11.42, evm.TU.supercontig_14.71, evm.TU.supercontig_27.18, evm.TU.contig_31793, evm.TU.supercontig_84.90, evm.TU.contig_34487, evm.TU.supercontig_27.140, evm.TU.supercontig_0.40, evm.TU.supercontig_9.348, evm.TU.supercontig_2529.1, evm.TU.supercontig_29.65, evm.TU.supercontig_125.42, gevm.TU.contig_31684.1,
evm.TU.supercontig_36.187, evm.TU.supercontig_205.22, evm.TU.contig_32930, evm.TU.supercontig_62.142, evm.TU.supercontig_9.370, evm.TU.supercontig_26.207, evm.TU.supercontig_3121.1, evm.TU.supercontig_2.290, evm.TU.supercontig_1105.2, evm.TU.supercontig_5.70, evm.TU.supercontig_49.131, evm.TU.supercontig_1868.3, evm.TU.supercontig_2178.1, evm.TU.supercontig_150.43, evm.TU.supercontig_77.101, gevm.TU.contig_34091.1, evm.TU.supercontig_367.2, evm.TU.supercontig_127.22, evm.TU.supercontig_57.19, evm.TU.supercontig_216.6, evm.TU.supercontig_96.61, evm.TU.supercontig_11.175, evm.TU.supercontig_40.20, evm.TU.supercontig_75.65, evm.TU.supercontig_192.6,
evm.TU.supercontig_46.154, evm.TU.supercontig_24.92, evm.TU.contig_43430, evm.TU.supercontig_252.17, evm.TU.supercontig_12.281, evm.TU.supercontig_72.58, evm.TU.supercontig_370.4, evm.TU.supercontig_147.7, evm.TU.supercontig_129.74, evm.TU.supercontig_428.2, evm.TU.supercontig_131.87, evm.TU.supercontig_24.1, evm.TU.supercontig_50.57, evm.TU.supercontig_198.12, evm.TU.contig_42388, evm.TU.supercontig_84.78, evm.TU.supercontig_1.90, evm.TU.contig_37496, evm.TU.supercontig_11.20, evm.TU.contig_37837, evm.TU.supercontig_80.26, evm.TU.supercontig_25.109, evm.TU.supercontig_23.39, evm.TU.supercontig_6.3, evm.TU.supercontig_8.100,
evm.TU.supercontig_18.21, evm.TU.supercontig_85.16, evm.TU.supercontig_49.103, evm.TU.supercontig_20.186, evm.TU.supercontig_249.7, evm.TU.supercontig_115.61, evm.TU.supercontig_150.57, evm.TU.supercontig_68.8, evm.TU.supercontig_2.373, evm.TU.supercontig_25.79, evm.TU.supercontig_28.122, evm.TU.supercontig_45.52, evm.TU.contig_33526, evm.TU.supercontig_23.52, evm.TU.supercontig_12.251, evm.TU.supercontig_112.41, evm.TU.supercontig_6.121, evm.TU.supercontig_103.28, evm.TU.supercontig_3.152, evm.TU.supercontig_182.4, evm.TU.supercontig_785.2, evm.TU.supercontig_8.256, evm.TU.supercontig_112.14, evm.TU.supercontig_106.99, evm.TU.supercontig_3.98,
evm.TU.supercontig_19.258, evm.TU.supercontig_152.11, evm.TU.supercontig_68.28, evm.TU.supercontig_6.302, gevm.TU.contig_27582.1, evm.TU.supercontig_36.101, evm.TU.supercontig_2713.1, evm.TU.supercontig_77.39, evm.TU.supercontig_20.159, evm.TU.supercontig_12.116, evm.TU.supercontig_55.74, evm.TU.supercontig_370.2
